MapMan bin: Multi-process regulation > calcium-dependent signalling > calcium sensor and kinase (CCaMK)
Species: Elaeis guineensis
Database: MapMan bin assignment (PLAZA 5.0)
Identifier: 27.7.5
Parent bin: Multi-process regulation > calcium-dependent signalling

Genes assigned to this bin (1):
- p5.00_sc00003_p0434
